L-histidine biosynthesis in Maritimibacter alkaliphilus HTCC2654

Class: Amino-acid biosynthesis. Proteins placed by automatic annotation (unreviewed entries).

Sub-pathway: L-histidine from 5-phospho-alpha-D-ribose 1-diphosphate
Step 1 of 9: ATP phosphoribosyltransferase (EC 2.4.2.17). Genes: hisG (RB2654_18938, A3V9U8)
  1-(5-phospho-beta-D-ribosyl)-ATP + diphosphate = 5-phospho-alpha-D-ribose 1-diphosphate + ATP [RHEA:18473]
Step 2 of 9: phosphoribosyl-ATP diphosphatase (EC 3.6.1.31). Genes: hisE (RB2654_06237, A3VM54)
  1-(5-phospho-beta-D-ribosyl)-ATP + H2O = 1-(5-phospho-beta-D-ribosyl)-5'-AMP + diphosphate + H(+) [RHEA:22828]
Step 3 of 9: phosphoribosyl-AMP cyclohydrolase (EC 3.5.4.19); phosphoribosyl-ATP diphosphatase (EC 3.6.1.31). Genes: hisI (RB2654_04084, A3VJK1)
  1-(5-phospho-beta-D-ribosyl)-5'-AMP + H2O = 1-(5-phospho-beta-D-ribosyl)-5-[(5-phospho-beta-D-ribosylamino)methylideneamino]imidazole-4-carboxamide [RHEA:20049]
  1-(5-phospho-beta-D-ribosyl)-ATP + H2O = 1-(5-phospho-beta-D-ribosyl)-5'-AMP + diphosphate + H(+) [RHEA:22828]
Step 4 of 9: 1-(5-phosphoribosyl)-5-[(5-phosphoribosylamino)methylideneamino]imidazole-4-carboxamide isomerase (EC 5.3.1.16). Genes: hisA (RB2654_06257, A3VM58)
  1-(5-phospho-beta-D-ribosyl)-5-[(5-phospho-beta-D-ribosylamino)methylideneamino]imidazole-4-carboxamide = 5-[(5-phospho-1-deoxy-D-ribulos-1-ylimino)methylamino]-1-(5-phospho-beta-D-ribosyl)imidazole-4-carboxamide [RHEA:15469]
Step 5 of 9: imidazole glycerol-phosphate synthase (EC 4.3.2.10). Genes: hisF (RB2654_06242, A3VM55)
  5-[(5-phospho-1-deoxy-D-ribulos-1-ylimino)methylamino]-1-(5-phospho-beta-D-ribosyl)imidazole-4-carboxamide + L-glutamine = D-erythro-1-(imidazol-4-yl)glycerol 3-phosphate + 5-amino-1-(5-phospho-beta-D-ribosyl)imidazole-4-carboxamide + L-glutamate + H(+) [RHEA:24793]
Step 5 of 9: imidazole glycerol-phosphate synthase (EC 4.3.2.10); glutaminase (EC 3.5.1.2). Genes: hisH (RB2654_06274, A3VMV7)
  5-[(5-phospho-1-deoxy-D-ribulos-1-ylimino)methylamino]-1-(5-phospho-beta-D-ribosyl)imidazole-4-carboxamide + L-glutamine = D-erythro-1-(imidazol-4-yl)glycerol 3-phosphate + 5-amino-1-(5-phospho-beta-D-ribosyl)imidazole-4-carboxamide + L-glutamate + H(+) [RHEA:24793]
  L-glutamine + H2O = L-glutamate + NH4(+) [RHEA:15889]
Step 6 of 9: imidazoleglycerol-phosphate dehydratase (EC 4.2.1.19). Genes: hisB (RB2654_06279, A3VMV8)
  D-erythro-1-(imidazol-4-yl)glycerol 3-phosphate = 3-(imidazol-4-yl)-2-oxopropyl phosphate + H2O [RHEA:11040]
Step 7 of 9: histidinol-phosphate transaminase (EC 2.6.1.9). Genes: hisC (RB2654_08307, A3VHK2)
  L-histidinol phosphate + 2-oxoglutarate = 3-(imidazol-4-yl)-2-oxopropyl phosphate + L-glutamate [RHEA:23744]
Step 8 of 9: histidinol-phosphatase (EC 3.1.3.15). Genes: RB2654_08462 (A3VHN3)
  L-histidinol phosphate + H2O = L-histidinol + phosphate [RHEA:14465]
Step 9 of 9: histidinol dehydrogenase (EC 1.1.1.23). Genes: hisD (RB2654_20078, A3VAH6)
  L-histidinol + 2 NAD(+) + H2O = L-histidine + 2 NADH + 3 H(+) [RHEA:20641]
